2850322.3 (emmamglass/ProbioticsAndWomensHealth): Reactions with no subsystem
Organism: Diplocloster modestus
100 reactions and 225 genes.
Identifiers like csh:Closa_3385 are KEGG genes, often of other species, which seem to stand in for this genome's matching genes.

1. 3'(2'),5'-BISPHOSPHATE-NUCLEOTIDASE-RXN (rxn32810_c), EC 3.1.3.7
   Adenosine 3-5-bisphosphate + H2O => Phosphate + AMP  (cytosol)
   Genes: csh:Closa_3385 or kst:KSMBR1_2007 or bhan:CGC63_05725 or dae:Dtox_4086 or gur:Gura_2911 or dal:Dalk_2742 or emi:Emin_0675 or tto:Thethe_01346 or awo:Awo_c12610

2. Glycodeoxycholate amidohydrolase (rxn03094_c), EC 3.5.1.24
   Glycodeoxycholate + H2O <=> Deoxycholate + Glycine  (cytosol)
   Genes: cbf:CLI_2250

3. Glycine/Sarcosine/Dimethylglycine N-Methyltransferase (rxn23650_c), EC 2.1.1.162
   3 S-Adenosyl-L-methionine + Glycine <=> BET + 3 S-Adenosyl-homocysteine + 3 H+  (cytosol)

4. precorrin-6Y C5,15-methyltransferase (decarboxylating) (rxn04051_c), EC 2.1.1.132
   Cobalt-precorrin 6B + 2 S-Adenosyl-L-methionine <=> Cobalt-precorrin 8 + CO2 + 2 S-Adenosyl-homocysteine + H+  (cytosol)
   Genes: mbn:Mboo_1230

5. Protein biosynthesis (protein_rxn)
   0.5 L-Alanine + 0.25 L-Arginine + 0.5 L-Asparagine + 0.5 L-Aspartate + 0.05 L-Cysteine + 0.25 L-Glutamine + 0.5 L-Glutamate + 0.5 Glycine + 0.05 L-Histidine + 0.5 L-Isoleucine + 0.5 L-Leucine + 0.5 L-Lysine + 0.25 L-Methionine + 0.5 L-Phenylalanine + 0.25 L-Proline + 0.5 L-Serine + 0.5 L-Threonine + 0.05 L-Tryptophan + 0.25 L-Tyrosine + 0.5 L-Valine + H2O + 20 ATP => Protein biosynthesis + 20 ADP + 20 Phosphate  (cytosol)

6. Biomass Reaction (biomass_GmNeg)
   0.4 Protein biosynthesis + 0.15 RNA transcription + 0.05 DNA replication + 0.05 Lipid + 0.2 Cofactor Pool + 20 H2O + 20 ATP => Biomass + 20 ADP + 20 Phosphate  (cytosol)

7. Taurodeoxycholate amidohydrolase (rxn03095_c), EC 3.5.1.24
   Taurodeoxycholate + H2O <=> Taurine + Deoxycholate  (cytosol)
   Genes: cbf:CLI_2250

8. N-Acetylmuramoyl-Ala amidohydrolase (rxn02875_c), EC 3.5.1.28
   N-Acetylmuramoyl-Ala + H2O <=> N-Acetyl-D-muramoate + L-Alanine  (cytosol)
   Genes: pek:FFJ24_018405 or bhan:CGC63_14780 or csh:Closa_3292 or bcy:Bcer98_3768 or lagl:BEN83_03485 or dca:Desca_0532 or soi:I872_06310 or bcr:BCAH187_A0678 or bmyc:DJ92_2285 or bpro:PMF13cell1_03130 or rho:RHOM_15855 or clw:CLAC_12345 or hli:HLI_09020 or cth:Cthe_0605 or bcy:Bcer98_1721 or tpz:Tph_c18470 or hli:HLI_21600 or cbn:CbC4_1780 or tsg:HLK68_04725 or bpro:PMF13cell1_00582 or agd:FRZ59_04470 or bpro:PMF13cell1_03624 or mpro:BJP34_10035 or ssa:SSA_0860 or rgn:RGna_15950 or dor:Desor_1520 or roc:HF520_02550

9. Pled (rxn26310_c), EC 2.7.7.65
   2 GTP <=> cdiGMP + 2 PPi + 2 H+  (cytosol)
   Genes: psuu:Psuf_074940 or rbe:RBE_0973 or twi:Thewi_2388 or dap:Dacet_1843 or gtl:EP073_00665 or sua:Saut_0637 or cdc:CD196_0477 or paco:AACT_2151 or mmaz:MmTuc01_3093 or des:DSOUD_1479 or din:Selin_1616 or mfla:GO485_07460 or mev:Metev_1159 or woc:BA177_04115 or pbs:Plabr_2485 or cpaf:C6V80_04745 or minf:MESINF_0020 or dpr:Despr_0118 or ddf:DEFDS_0225 or nsa:Nitsa_1620 or caby:Cabys_1929 or msd:MYSTI_05545 or nap:C3L23_05350 or tjr:TherJR_1765 or mlg:CWB41_12510 or gba:J421_2715 or nja:NSJP_1435 or mbu:Mbur_2108 or pek:FFJ24_001360 or mzi:HWN40_06070 or wsu:WS0344 or afl:Aflv_1936 or mgm:Mmc1_2943 or pdh:B9T62_19610 or arb:A9P82_06070 or sbx:CA265_01480 or colw:A3Q33_15500 or gpa:GPA_18190 or mls:MSLAZ_1145 or pfla:Pflav_064760 or kal:KALB_2852 or kst:KSMBR1_1896 or drm:Dred_1554 or din:Selin_0942 or caby:Cabys_1654 or anb:ANA_C11942 or csq:CSCA_1240

10. Phosphodiesterase (Misleading) (rxn26073_c), EC 3.1.4.52
   H2O + cdiGMP <=> 5'-Phosphoguanylyl(3'->5')guanosine + H+  (cytosol)
   Genes: kna:B0W47_00965 or gxl:H845_1457 or keu:S101446_00590 or ksc:CD178_02739 or lbq:CKQ53_14005 or cfar:CI104_13055 or cko:CKO_00437 or cama:F384_07100

11. UDP-N-acetyl-D-glucosamine:protein-O-beta-N-acetyl-D-glucosaminyl transferase (rxn16520_c), EC 2.4.1.255
   [Protein]-L-serine + UDP-N-acetylglucosamine <=> UDP + [Protein]-3-O-(N-acetyl-D-glucosaminyl)-L-serine  (cytosol)
   Genes: dar:Daro_0785 or phs:C2L64_17735 or pft:JBW_01759 or geb:GM18_4175

12. [enzyme]-S-sulfanylcysteine:tRNA-uridine sulfurtransferase(ATP-hydrolysing) (rxn14132_c), EC 2.8.1.4
   tRNA uridine + C15812 + ATP <=> tRNA containing s2U + C15811 + PPi + AMP  (cytosol)
   Genes: rxy:Rxyl_1354 or csh:Closa_3293

13. rxn03282 (rxn03282_c), EC 1.1.1.1
   5beta-Cholestane-3alpha,7alpha,26-triol + NAD <=> 3alpha,7alpha-Dihydroxy-5beta-cholestan-26-al + NADH + H+  (cytosol)
   Genes: sth:STH2049 or bfr:BF1290 or toc:Toce_0214 or fsu:Fisuc_1458 or rrs:RoseRS_3921 or bpw:WESB_2104

14. Melibiose Galactohydrolase (Glc-A) (rxn34775_c)
   H2O + Melibiose <=> Galactose + ALPHA-D-GLUCOSE  (cytosol)
   Genes: bpro:PMF13cell1_02068 or cthd:CDO33_10450 or cohn:KCTCHS21_21640 or cpra:CPter91_4517 or fpla:A4U99_12085 or ppsc:EHS13_04815 or mas:Mahau_1075 or pyg:AWM70_07895 or paen:P40081_17765 or bpro:PMF13cell1_00611

15. B-Galactosidase (rxn29965_c), EC 3.2.1.108, 3.2.1.23
   D-Glucose + Galactose => LACT + H2O  (cytosol)
   Genes: alus:STSP2_02529 or plen:EIM92_03045 or fgi:OP10G_2357 or tsc:TSC_c19250 or vbh:CMV30_05015 or tth:TT_P0220 or lrs:PX52LOC_03356 or apv:Apar_0102 or pmw:B2K_29645 or pms:KNP414_06207

16. Udp Glucose Nad 6 Oxidoreductase (rxn31394_c)
   UDP-glucose + H2O + NAD => UDPglucuronate + NADH + 4 H+  (cytosol)
   Genes: ctae:BGI42_13840 or bmeg:BG04_3430

17. Alpha-D-Glucuronate:N-Acetyl-Beta-D-Galactosaminyl-(1->4)-Beta-D-Glucuronosyl-Proteoglycan 3-Beta-Glucuronosyltransferase (rxn07241_c), EC 2.4.1.226
   N-Acetyl-beta-D-galactosaminyl-(1->4)-beta-D- glucuronosylproteoglycan + UDPglucuronate <=> beta-D-Glucuronosyl-(1->3)-N-acetyl-beta-D-galactosaminyl-(1->4)- beta-D-glucuronosylproteoglycan + UDP  (cytosol)
   Genes: this:HZT40_01845 or ifl:C1H71_08995 or this:HZT40_01820

18. N-acyl-L-homoserine-lactone lactonohydrolase (rxn14399_c), EC 3.1.1.81
   N-Acyl-L-homoserine lactone + H2O <=> N-Acyl-L-homoserine + H+  (cytosol)
   Genes: obj:EIO64_15410

19. (S)-2-Acetolactate pyruvate-lyase (carboxylating) (rxn34626_c), EC 2.2.1.6
   2-Hydroxyethyl-ThPP + Pyruvate <=> (2S)-2-hydroxy-2-methyl-3-oxobutanoate + TPP  (cytosol)
   Genes: bpb:bpr_I1658 or ruk:A4V00_18185 or satk:SA2016_2439 or ruk:A4V00_18180 or byl:A4V09_04165

20. (S)-2-Aceto-2-hydroxybutanoate pyruvate-lyase (carboxylating) (rxn31792_c), EC 2.2.1.6
   2-Oxobutyrate + 2-Hydroxyethyl-ThPP <=> 2-Aceto-2-hydroxybutanoate + TPP  (cytosol)
   Genes: bpb:bpr_I1658 or ruk:A4V00_18185 or satk:SA2016_2439 or ruk:A4V00_18180 or byl:A4V09_04165

21. 2-Acetolactate pyruvate-lyase (carboxylating) (rxn33391_c), EC 2.2.1.6
   Pyruvate + 2-Hydroxyethyl-ThPP <=> TPP + ALCTT  (cytosol)
   Genes: bpb:bpr_I1658 or ruk:A4V00_18185 or satk:SA2016_2439 or ruk:A4V00_18180 or byl:A4V09_04165

22. Os03g0599800 protein (rxn21936_c), EC 5.4.99.30
   UDP-L-arabinofuranose <=> UDP-L-arabinose  (cytosol)
   Genes: rto:RTO_22190 or mfla:GO485_01700

23. 2-dehydro-L-idonate:NADP+ 5-oxidoreductase (rxn15833_c), EC 1.1.1.274
   2-Dehydro-D-galactonate + NADP <=> 2,5-diketo-D-gluconate + NADPH + H+  (cytosol)
   Genes: amq:AMETH_3360 or amyy:YIM_39670 or too:C7K38_01435

24. 6-Phospho-Beta-D-Glucosyl-(1->4)-D-Glucose 6-Phosphoglucohydrolase (rxn15078_c), EC 3.2.1.86
   cellobiose 6-phoshate + H2O <=> beta-D-Glucose + beta-D-Glucose 6-phosphate  (cytosol)
   Genes: csr:Cspa_c17480 or erm:EYR00_10095 or anr:Ana3638_01210 or cthd:CDO33_06940

25. UDP-glucose:ditrans,octacis-undecaprenyl-phosphate glucose phosphotransferase (rxn16485_c), EC 2.7.8.31
   (2Z,6Z,10Z,14Z,18Z,22Z,26Z,30Z,34E,38E)-3,7,11,15,19,23,27,31,35,39,43-undecamethyltetratetraconta-2,6,10,14,18,22,26,30,34,38,42-undecaen-1-yl phosphate + UDP-glucose <=> alpha-D-Glucopyranosyl-diphospho-ditrans,octacis-undecaprenol + UMP  (cytosol)
   Genes: psu:Psesu_2996 or nim:W01_08590 or pbor:BSF38_00473

26. Hydrogen Sulfide Nadp Oxidoreductase (rxn31408_c)
   H2S + 3 H2O + NADP <=> Sulfite + NADPH + 5 H+  (cytosol)
   Genes: emt:CPZ25_003610 or elm:ELI_2231 or elm:ELI_2230 or rpc:RPC_0660

27. O3-Acetyl-L-serine acetate-lyase (adding hydrogen sulfide) (rxn33241_c), EC 2.5.1.47, 2.5.1.49
   H2S2O3 + O-Acetyl-L-serine + trdrd <=> Acetate + H+ + Sulfite + L-Cysteine + trdox  (cytosol)
   Genes: ova:OBV_28290 or clb:Clo1100_3840 or ccel:CCDG5_0838 or pfla:Pflav_073950 or blau:DQQ01_00135 or rch:RUM_21220

28. O-Succinylhomoserine (Thiol)-Lyase (rxn32907_c), EC 2.5.1.48
   L-Cysteine + O-Succinyl-L-homoserine => Cystathionine + Succinate + H+  (cytosol)
   Genes: rix:RO1_07660

29. (FeFe)-hydrogenase (rxn35454_c), EC 1.12.7.2, 1.12.99.-
   2 H+ + 2 Reducedferredoxin <=> H2 + 2 Oxidizedferredoxin  (cytosol)
   Genes: pca:Pcar_2502 or nth:Nther_0884 or hor:Hore_02090

30. 2-oxoglutarate synthase (rxn31312_c), EC 1.2.7.3
   Succinyl-CoA + CO2 + H+ + Reducedferredoxin <=> CoA + 2-Oxoglutarate + Oxidizedferredoxin  (cytosol)
   Genes: tpt:Tpet_1046

31. Zeta Carotene Hydrogen Donor Oxygen Oxidoreductase (rxn31452_c)
   Neurosporene + H2 => zeta-Carotene  (cytosol)
   Genes: muh:HYN43_000210 or bpb:bpr_I2658

32. rxn41598_c, EC 1.18.6.2
   40 H2O + 40 ATP + N2 + 12 Reduced-ferredoxins <=> 40 ADP + 40 Phosphate + 2 NH3 + 26 H+ + 3 H2 + 12 Oxidized-ferredoxins  (cytosol)

33. Cyanoglycoside glucohydrolase (rxn32425_c), EC 3.2.1.21
   Cyanoglycoside + H2O <=> Cyanohydrin + D-Glucose  (cytosol)
   Genes: ttm:Tthe_2487 or cmiu:B1H56_01230 or cle:Clole_2594 or anr:Ana3638_22670 or now:GBF35_11770 or noa:BKM31_32915 or sur:STAUR_4376 or psab:PSAB_15045 or mfol:DXT68_14260

34. Alpha-Amylase, Amy3, Putative / 1,4-Alpha-D-Glucan Glucanohydrolase, Putative (rxn31228_c), EC 3.2.1.1
   Starch <=> Dextrin  (cytosol)
   Genes: emt:CPZ25_000135 or lfb:C1X05_08485

35. dTDPglucose 4-epimerase (rxn32605_c), EC 5.1.3.2
   dTDPglucose <=> dTDP-galactose  (cytosol)
   Genes: acac:EYQ97_12950 or anr:Ana3638_22935

36. Monocarboxylic acid amide amidohydrolase (rxn06522_c), EC 3.5.1.4
   Monocarboxylic acid amide + H2O <=> NH3 + Carboxylic acid  (cytosol)
   Genes: lagg:B0E33_10030 or vei:Veis_0353

37. Udp-N-Acetyl-D-Galactosamine:D-Glucuronyl-N-Acetyl-1,3-Beta-D-Galactosaminylproteoglycan Beta-1,4-N-Acetylgalactosaminyltransferase (rxn06741_c), EC 2.4.1.175
   D-Glucuronyl-N-acetyl-1,3-beta-D-galactosaminylproteoglycan + UDP-N-acetyl-D-galactosamine <=> N-Acetyl-beta-D-galactosaminyl-1,4-beta-D-glucuronyl-N-acetyl-1,3- beta-D-galactosaminylproteoglycan + UDP  (cytosol)
   Genes: this:HZT40_01845 or ifl:C1H71_08995 or this:HZT40_01820

38. tRNA-guanine:queuine tRNA-ribosyltransferase (rxn06485_c), EC 2.4.2.29
   Base Q + tRNA guanine <=> tRNA queuine + Guanine  (cytosol)
   Genes: psf:PSE_3210 or rgn:RGna_01400

39. CTP:tRNA cytidylyltransferase (rxn16221_c), EC 2.7.7.72
   tRNA with a 3' cytidine + CTP <=> tRNA with a 3' CC + PPi + H+  (cytosol)
   Genes: sfu:Sfum_0679 or dai:Desaci_0447 or dsy:DSY1429 or rob:CK5_21160

40. ATP:tRNA adenylyltransferase (rxn16223_c), EC 2.7.7.72
   tRNA with a 3' CC + ATP <=> tRNA with a 3' CCA end + PPi + H+  (cytosol)
   Genes: sfu:Sfum_0679 or dai:Desaci_0447 or dsy:DSY1429 or rob:CK5_21160

41. Fadh2:Nad+ Oxidoreductase (rxn08458_c), EC 1.5.1.37
   NADH + FAD + H+ <=> NAD + FADH2  (cytosol)
   Genes: rpj:N234_22410

42. NADH:(quinone-acceptor) oxidoreductase (rxn06429_c), EC 1.6.5.2
   Vitamin K + NADH + H+ <=> Reduced Vitamin K + NAD  (cytosol)
   Genes: pta:HPL003_27015 or dat:HRM2_16600 or tye:THEYE_A0331

43. Fructokinase (rxn33497_c), EC 2.7.1.1, 2.7.1.4
   ATP + D-Fructose <=> ADP + H+ + D-fructose-6-phosphate  (cytosol)
   Genes: rum:CK1_23460 or cthm:CFE_0367 or obj:EIO64_01185

44. ADP:D-fructose-6-phosphate 1-phosphotransferase (rxn04043_c), EC 2.7.1.146
   ADP + D-fructose-6-phosphate <=> AMP + 2 H+ + D-fructose-1,6-bisphosphate  (cytosol)
   Genes: tco:Theco_1176

45. Cellobiose 2-epimerase (rxn15206_c), EC 5.1.3.11
   beta-Cellobiose <=> D-Glucosyl-D-mannose  (cytosol)
   Genes: tbe:Trebr_2067

46. R05659 (rxn15544_c)
   2-Inosose => D-2,3-Diketo 4-deoxy-epi-inositol + H2O  (cytosol)
   Genes: arf:AR1Y2_0345

47. 4-(phosphonooxy)threonine:NAD oxidoreductase (rxn11663_c), EC 1.1.1.262
   NAD + 4-(Phosphonooxy)-threonine => NADH + CO2 + 3-Amino-2-oxopropyl phosphate  (cytosol)
   Genes: rhj:HZY79_12550

48. Aconitate Hydratase, Glyoxysome (rxn35518_c), EC 4.2.1.3
   Citrate <=> Isocitrate  (cytosol)
   Genes: rto:RTO_14980

49. Methanol Hydrogen Peroxide Oxidoreductase (rxn31397_c), EC 1.11.1.21, 1.11.1.6, 1.11.1.7
   H2O2 + Methanol => 2 H2O + Formaldehyde  (cytosol)
   Genes: rsa:RSal33209_0845 or scc:Spico_0266

50. Dihydrolipoamide Dehydrogenase (rxn38078_c), EC 1.8.1.4
   Dihydrolipoamide + NAD <=> NADH + H+ + Lipoamide  (cytosol)
   Genes: lacy:A4V08_18425

51. 3-Methyl-2-Oxobutanoate:Lipoamide Oxidoreductase(Decarboxylating And Acceptor-2-Methylpropanoylating) (rxn30541_c), EC 1.2.4.4
   3-Methyl-2-oxobutanoate + Lipoamide + H+ => S-(2-Methylpropionyl)-dihydrolipoamide + CO2  (cytosol)
   Genes: sta:STHERM_c19760

52. 2-oxoisovalerate dehydrogenase, putative / 3-methyl-2-oxobutanoate dehydrogenase, putative / branched-chain alpha-keto acid dehydrogenase E1 alpha subunit, putative (rxn31250_c), EC 1.2.4.4
   2-Oxo-3-methylvalerate + H+ + Lipoamide <=> S-(2-Methylbutanoyl)-dihydrolipoamide + CO2  (cytosol)
   Genes: sta:STHERM_c19760

53. Se-Adenosylselenohomocysteine hydrolase (rxn03378_c), EC 3.3.1.1
   Se-Adenosylselenohomocysteine + H2O <=> Selenohomocysteine + Adenosine  (cytosol)
   Genes: cls:CXIVA_05240

54. Glucose 6-Phosphate Dehydrogenase (G6P-A) (rxn35355_c), EC 1.1.1.49
   NADP + 6-O-phosphonato-alpha-D-glucopyranose <=> NADPH + H+ + 6-phospho-D-glucono-1-5-lactone  (cytosol)
   Genes: lacy:A4V08_13995

55. Dolichyl-phosphate-D-mannose:protein O-D-mannosyltransferase (rxn11590_c), EC 2.4.1.109
   Protein serine + Dolichyl phosphate D-mannose <=> O-D-Mannosylprotein + H+ + Dolichyl phosphate  (cytosol)
   Genes: pod:PODO_03225

56. Histidinol dehydrogenase (rxn28381_c), EC 1.1.1.23
   H2O + 2 NAD + L-Histidinol <=> 2 NADH + 3 H+ + L-Histidine  (cytosol)
   Genes: eel:EUBELI_01022

57. ATP:N-acetyl-D-glucosamine 1-phosphotransferase (rxn15882_c), EC 2.7.1.162
   ATP + N-Acetyl-beta-D-glucosamine <=> 2-acetamido-2-deoxy-1-O-phosphonato-alpha-D-glucopyranose + ADP + H+  (cytosol)
   Genes: mro:MROS_1678 or sino:SS05631_c38080

58. ATP:N-acetyl-D-hexosamine 1-phosphotransferase (rxn15880_c), EC 2.7.1.162
   N-Acetyl-D-hexosamine + ATP <=> 2-acetamido-2-deoxy-1-O-phosphonato-alpha-D-glucopyranose + ADP + H+  (cytosol)
   Genes: bbf:BBB_0978

59. Acetaldehyde oxime hydro-lyase (rxn02030_c), EC 4.99.1.5
   Aldoxime <=> R-CN + H2O  (cytosol)
   Genes: noh:G5V57_16060

60. glutathione-disulfide reductase (rxn34789_c), EC 1.8.1.7
   NADH + H+ + Oxidized glutathione <=> NAD + 2 GSH  (cytosol)
   Genes: llm:llmg_2331

61. Atp:L-Selenomethione S-Adenosyltransferase (rxn03264_c), EC 2.5.1.6
   H2O + ATP + Selenomethionine <=> Se-Adenosylselenomethionine + Phosphate + PPi + H+  (cytosol)
   Genes: blau:DQQ01_01555

62. Purine-Nucleoside:Phosphate Ribosyltransferase (rxn01684_c), EC 2.4.2.1
   Purine + Ribose 1-phosphate => Nebularine + Phosphate  (cytosol)
   Genes: anr:Ana3638_17820

63. 2-Methyl-3-oxopropanoate:NAD+ oxidoreductase (CoA-propanoylating) (rxn00671_c), EC 1.2.1.27
   3-Oxo-2-methylpropanoate + NAD + CoA <=> NADH + CO2 + Propionyl-CoA  (cytosol)
   Genes: csh:Closa_3966

64. palmitoyl-UDP-glucosyltransferase (monoglucosyl) (rxn10280_c)
   1,2-Diacyl-sn-glycerol dihexadecanoyl + UDP-glucose <=> Monoglucosyl-1,2 dipalmitoylglycerol + UDP  (cytosol)

65. Lipid composition (lipid_rxn)
   0.005 Diglucosyl-1,2 dipalmitoylglycerol + 0.005 Phosphatidylglycerophosphate ditetradecanoyl + 0.005 Phosphatidylglycerophosphate dihexadecanoyl + 0.005 Phosphatidylglycerol dioctadecanoyl + 0.005 Diglucosyl-1,2 dimyristoylglycerol + 0.005 Monoglucosyl-1,2 dipalmitoylglycerol + 0.005 Monoglucosyl-1,2 dimyristoylglycerol => Lipid  (cytosol)

66. palmitoyl-UDP-glucosyltransferase (diglucosyl) (rxn10271_c)
   UDP-glucose + Monoglucosyl-1,2 dipalmitoylglycerol <=> UDP + Diglucosyl-1,2 dipalmitoylglycerol  (cytosol)

67. Myristicoyl-CoA desaturase (n-C14:0CoA -> n-C14:1CoA) (rxn09460_c)
   NADPH + O2 + 2 H+ + Myristoyl-CoA <=> Tetradecenoyl-CoA + 2 H2O + NADP  (cytosol)

68. fatty acid oxidation (double bonds on even num. carbon), peroxisomal (rxn09472_c)
   6 H2O + 6 NAD + NADPH + 6 O2 + 6 CoA + Tetradecenoyl-CoA <=> 6 NADH + NADP + 7 Acetyl-CoA + 6 H2O2 + 6 H+  (cytosol)

69. acetyl-CoA:phosphinothricin N-acetyltransferase (rxn15875_c), EC 2.3.1.183
   L-2-Amino-4-(hydroxymethylphosphinyl)butanoate + Acetyl-CoA <=> N-Acetylphinothricin + CoA + H+  (cytosol)
   Genes: strc:AA958_19955

70. Acetyl-Coa Carboxylase (Biotin-Dependent) (rxn34705_c), EC 6.4.1.2
   Acetyl-CoA + Carboxybiotin-carboxyl-carrier protein <=> Malonyl-CoA + Holo-[carboxylase]  (cytosol)
   Genes: lfr:LC40_0226

71. biotin carboxylase (rxn34708_c), EC 6.3.4.14
   ATP + H2CO3 + Holo-[carboxylase] <=> Carboxybiotin-carboxyl-carrier protein + ADP + Phosphate + H+  (cytosol)
   Genes: bpro:PMF13cell1_04752 or pth:PTH_1190

72. Fatty acid oxidation (double bond on even num. carbon), peroxisomal (rxn09470_c)
   Hexadecenoyl-CoA + 7 H2O + 7 NAD + NADPH + 7 O2 + 7 CoA <=> 7 NADH + NADP + 8 Acetyl-CoA + 7 H2O2 + 7 H+  (cytosol)

73. Cofactor Pool (cofactor_rxn)
   0.005 Na+ + 0.005 Ca2+ + 0.005 K+ + 0.005 BIOT + 0.005 PAN + 0.005 Pyridoxol + 0.005 Folate + 0.005 Nicotinamide + 0.005 ABEE + 0.005 Riboflavin + 0.005 Thiamin + 0.005 Co2+ + 0.005 Mn2+ + 0.005 Mg + 0.005 Fe2+ + 0.005 Cl- + 0.005 Acetyl-CoA + 0.0005 CoA + 0.0005 FAD + 0.005 NAD + 0.005 NADH + 0.005 NADP + 0.005 NADPH + 0.005 ATP + 0.005 ADP + 0.5 Phosphate + 0.005 PPi + 0.005 GTP + 0.005 GDP => Cofactor Pool  (cytosol)

74. Fatty acid oxidation (double bond on even num. carbon), peroxisomal (rxn09468_c)
   Octadecenoyl-CoA + 8 H2O + 8 NAD + NADPH + 8 O2 + 8 CoA <=> 8 NADH + NADP + 9 Acetyl-CoA + 8 H2O2 + 8 H+  (cytosol)

75. diacylglycerol kinase (n-C16:0) (rxn34879_c), EC 2.7.1.107
   ATP + 1,2-Diacyl-sn-glycerol dihexadecanoyl <=> 1,2-dihexadecanoyl-sn-glycerol 3-phosphate + ADP  (cytosol)

76. palmitoyl-1-acylglycerol-3-phosphate O-acyltransferase (rxn10211_c), EC 2.3.1.51
   1-hexadecanoyl-sn-glycerol 3-phosphate + Palmitoyl-CoA <=> CoA + 1,2-dihexadecanoyl-sn-glycerol 3-phosphate  (cytosol)

77. CDP-Diacylglycerol pyrophostatase (n-C16:0) (rxn08202_c), EC 3.6.1.26
   CDP-1,2-dihexadecanoylglycerol + H2O <=> CMP + H+ + 1,2-dihexadecanoyl-sn-glycerol 3-phosphate  (cytosol)

78. Phosphatidylglycerol synthase (n-C16:0) (rxn09111_c), EC 2.7.8.5
   CDP-1,2-dihexadecanoylglycerol + Glycerol-3-phosphate <=> Phosphatidylglycerophosphate dihexadecanoyl + CMP  (cytosol)

79. Sodium Pump (rxn18910_c), EC 3.6.3.9, 7.2.2.l
   3 Na+ [extracellular] + H2O [extracellular] + ATP [cytosol] + 2 K+ [extracellular] <=> ADP [cytosol] + Phosphate [cytosol] + H+ [cytosol] + 2 K+ [cytosol] + 3 Na+ [cytosol]

80. CDP-Diacylglycerol pyrophostatase (n-C14:0) (rxn08200_c), EC 3.6.1.26
   CDP-1,2-ditetradecanoylglycerol + H2O <=> 1,2-ditetradecanoyl-sn-glycerol 3-phosphate + CMP + H+  (cytosol)

81. myristoyl-1-acylglycerol-3-phosphate O-acyltransferase (rxn10212_c), EC 2.3.1.51
   1-tetradecanoyl-sn-glycerol 3-phosphate + H+ + Myristoyl-CoA <=> CoA + 1,2-ditetradecanoyl-sn-glycerol 3-phosphate  (cytosol)

82. diacylglycerol kinase (n-C14:0) (rxn08295_c), EC 2.7.1.107
   1,2-Diacyl-sn-glycerol ditetradecanoyl + ATP <=> ADP + 1,2-ditetradecanoyl-sn-glycerol 3-phosphate  (cytosol)

83. RNA transcription (rna_rxn)
   0.5 CTP + 0.5 UTP + 2 ATP + 0.5 GTP + H2O => RNA transcription + 2 ADP + 2 Phosphate + PPi  (cytosol)

84. stearoyl-1-acylglycerol-3-phosphate O-acyltransferase (rxn10213_c), EC 2.3.1.51
   H+ + strcoa + 1-octadecanoyl-sn-glycerol 3-phosphate <=> 1,2-dioctadecanoyl-sn-glycerol 3-phosphate + CoA  (cytosol)

85. cardiolipin hydrolase (periplasm, n-C18:0) (rxn08224_c)
   cardiolipin tetraoctadecanoyl + H2O <=> Phosphatidylglycerol dioctadecanoyl + 1,2-dioctadecanoyl-sn-glycerol 3-phosphate  (cytosol)

86. cardiolipin synthase (periplasmic, n-C18:0) (rxn08231_c)
   2 Phosphatidylglycerol dioctadecanoyl <=> Glycerol + cardiolipin tetraoctadecanoyl  (cytosol)

87. Phosphatidylglycerol synthase (n-C14:0) (rxn09109_c), EC 2.7.8.5
   Glycerol-3-phosphate + CDP-1,2-ditetradecanoylglycerol <=> Phosphatidylglycerophosphate ditetradecanoyl + CMP  (cytosol)

88. Palmitoyl-CoA desaturase (n-C16:0CoA -> n-C16:1CoA) (rxn09459_c)
   NADPH + O2 + 2 H+ + Palmitoyl-CoA <=> 2 H2O + NADP + Hexadecenoyl-CoA  (cytosol)

89. Glycerol-3-Phosphate: Acyl-Coa Acyltransferase (16:0) (rxn10202_c), EC 2.3.1.15
   H+ + Glycerol-3-phosphate + Palmitoyl-CoA <=> CoA + 1-hexadecanoyl-sn-glycerol 3-phosphate  (cytosol)

90. DNA replication (dna_rxn)
   dATP + 0.5 dCTP + TTP + 0.5 dGTP + 4 ATP + H2O => DNA replication + 4 ADP + 4 Phosphate + PPi  (cytosol)

91. myristoyl-UDP-glucosyltransferase (monoglucosyl) (rxn10281_c)
   UDP-glucose + 1,2-Diacyl-sn-glycerol ditetradecanoyl <=> UDP + Monoglucosyl-1,2 dimyristoylglycerol  (cytosol)

92. myristoyl-UDP-glucosyltransferase (diglucosyl) (rxn10272_c)
   Monoglucosyl-1,2 dimyristoylglycerol + UDP-glucose <=> Diglucosyl-1,2 dimyristoylglycerol + UDP  (cytosol)

93. myristoyl-glycerol-3-phosphate O-acyltransferase (rxn10203_c), EC 2.3.1.15
   Glycerol-3-phosphate + Myristoyl-CoA <=> CoA + 1-tetradecanoyl-sn-glycerol 3-phosphate  (cytosol)

94. RXN-10033 (rxn20819_c)
   NH3 + H+ + 5-Dehydroquinate => 4 H2O + ABEE  (cytosol)

95. rxn47401_c
   GTP + H+ + dTMP <=> GDP + dTDP  (cytosol)

96. choline oxidase (rxn11744_c), EC 1.1.3.17
   H2O + 2 O2 + Choline => 2 H2O2 + H+ + BET  (cytosol)

97. stearoyl-CoA desaturase (n-C18:0CoA -> n-C18:1CoA) (rxn09458_c)
   NADPH + O2 + 2 H+ + strcoa <=> 2 H2O + NADP + Octadecenoyl-CoA  (cytosol)

98. AMP,sulfite:(acceptor) oxidoreductase (rxn13994_c), EC 1.8.99.2
   2 Cytochrome c3+ + AMP + Selenite <=> 2 Cytochrome c2+ + Adenylylselenate  (cytosol)
   Genes: rob:CK5_24520

99. Ferrocytochrome C Oxygen Oxidoreductase (rxn31385_c)
   3 O2 + 12 H+ + 4 Cytochrome c2+ <=> 6 H2O + 4 Cytochrome c3+  (cytosol)

100. ATP:adenylylsulfate 3'-phosphotransferase (rxn03372_c), EC 2.7.1.25
   ATP + Adenylylselenate <=> 3'-Phosphoadenylylselenate + ADP + H+  (cytosol)
   Genes: cth:Cthe_2537 or dvn:HQ394_03370 or rpe:RPE_1761 or brq:CIT40_27720 or fer:FNB15_04195 or pmob:HG718_01310

Genes: csh:Closa_3385, kst:KSMBR1_2007, bhan:CGC63_05725, dae:Dtox_4086, gur:Gura_2911, dal:Dalk_2742, emi:Emin_0675, tto:Thethe_01346, awo:Awo_c12610, cbf:CLI_2250, pek:FFJ24_018405, bhan:CGC63_14780, csh:Closa_3292, bcy:Bcer98_3768, lagl:BEN83_03485, dca:Desca_0532, soi:I872_06310, bcr:BCAH187_A0678, bmyc:DJ92_2285, bpro:PMF13cell1_03130, rho:RHOM_15855, clw:CLAC_12345, hli:HLI_09020, cth:Cthe_0605, bcy:Bcer98_1721, tpz:Tph_c18470, hli:HLI_21600, cbn:CbC4_1780, tsg:HLK68_04725, bpro:PMF13cell1_00582, agd:FRZ59_04470, bpro:PMF13cell1_03624, mpro:BJP34_10035, ssa:SSA_0860, rgn:RGna_15950, dor:Desor_1520, roc:HF520_02550, strc:AA958_19955, psuu:Psuf_074940, rbe:RBE_0973, twi:Thewi_2388, dap:Dacet_1843, gtl:EP073_00665, sua:Saut_0637, cdc:CD196_0477, paco:AACT_2151, mmaz:MmTuc01_3093, des:DSOUD_1479, din:Selin_1616, mfla:GO485_07460, mev:Metev_1159, woc:BA177_04115, pbs:Plabr_2485, cpaf:C6V80_04745, minf:MESINF_0020, dpr:Despr_0118, ddf:DEFDS_0225, nsa:Nitsa_1620, caby:Cabys_1929, msd:MYSTI_05545, nap:C3L23_05350, tjr:TherJR_1765, mlg:CWB41_12510, gba:J421_2715, nja:NSJP_1435, mbu:Mbur_2108, pek:FFJ24_001360, mzi:HWN40_06070, wsu:WS0344, afl:Aflv_1936, mgm:Mmc1_2943, pdh:B9T62_19610, arb:A9P82_06070, sbx:CA265_01480, colw:A3Q33_15500, gpa:GPA_18190, mls:MSLAZ_1145, pfla:Pflav_064760, kal:KALB_2852, kst:KSMBR1_1896, drm:Dred_1554, din:Selin_0942, caby:Cabys_1654, anb:ANA_C11942, csq:CSCA_1240, sta:STHERM_c19760, dar:Daro_0785, phs:C2L64_17735, pft:JBW_01759, geb:GM18_4175, rxy:Rxyl_1354, csh:Closa_3293, sth:STH2049, bfr:BF1290, toc:Toce_0214, fsu:Fisuc_1458, rrs:RoseRS_3921, bpw:WESB_2104, bpro:PMF13cell1_02068, cthd:CDO33_10450, cohn:KCTCHS21_21640, cpra:CPter91_4517, fpla:A4U99_12085, ppsc:EHS13_04815, mas:Mahau_1075, pyg:AWM70_07895, paen:P40081_17765, bpro:PMF13cell1_00611, ctae:BGI42_13840, bmeg:BG04_3430, obj:EIO64_15410, bpb:bpr_I1658, ruk:A4V00_18185, satk:SA2016_2439, ruk:A4V00_18180, byl:A4V09_04165, rix:RO1_07660, rto:RTO_22190, mfla:GO485_01700, amq:AMETH_3360, amyy:YIM_39670, too:C7K38_01435, csr:Cspa_c17480, erm:EYR00_10095, anr:Ana3638_01210, cthd:CDO33_06940, alus:STSP2_02529, plen:EIM92_03045, fgi:OP10G_2357, tsc:TSC_c19250, vbh:CMV30_05015, tth:TT_P0220, lrs:PX52LOC_03356, apv:Apar_0102, pmw:B2K_29645, pms:KNP414_06207, psu:Psesu_2996, nim:W01_08590, pbor:BSF38_00473, emt:CPZ25_003610, elm:ELI_2231, elm:ELI_2230, rpc:RPC_0660, ova:OBV_28290, clb:Clo1100_3840, ccel:CCDG5_0838, pfla:Pflav_073950, blau:DQQ01_00135, rch:RUM_21220, pca:Pcar_2502, nth:Nther_0884, hor:Hore_02090, kna:B0W47_00965, gxl:H845_1457, keu:S101446_00590, ksc:CD178_02739, lbq:CKQ53_14005, cfar:CI104_13055, cko:CKO_00437, cama:F384_07100, ttm:Tthe_2487, cmiu:B1H56_01230, cle:Clole_2594, anr:Ana3638_22670, now:GBF35_11770, noa:BKM31_32915, sur:STAUR_4376, psab:PSAB_15045, mfol:DXT68_14260, muh:HYN43_000210, bpb:bpr_I2658, rob:CK5_24520, emt:CPZ25_000135, lfb:C1X05_08485, cth:Cthe_2537, dvn:HQ394_03370, rpe:RPE_1761, brq:CIT40_27720, fer:FNB15_04195, pmob:HG718_01310, acac:EYQ97_12950, anr:Ana3638_22935, lagg:B0E33_10030, vei:Veis_0353, this:HZT40_01845, ifl:C1H71_08995, this:HZT40_01820, psf:PSE_3210, rgn:RGna_01400, sfu:Sfum_0679, dai:Desaci_0447, dsy:DSY1429, rob:CK5_21160, mbn:Mboo_1230, rpj:N234_22410, pta:HPL003_27015, dat:HRM2_16600, tye:THEYE_A0331, rum:CK1_23460, cthm:CFE_0367, obj:EIO64_01185, tbe:Trebr_2067, arf:AR1Y2_0345, bpro:PMF13cell1_04752, pth:PTH_1190, rhj:HZY79_12550, rto:RTO_14980, tpt:Tpet_1046, rsa:RSal33209_0845, scc:Spico_0266, lacy:A4V08_18425, cls:CXIVA_05240, lacy:A4V08_13995, pod:PODO_03225, eel:EUBELI_01022, mro:MROS_1678, sino:SS05631_c38080, lfr:LC40_0226, noh:G5V57_16060, llm:llmg_2331, blau:DQQ01_01555, anr:Ana3638_17820, tco:Theco_1176, csh:Closa_3966, bbf:BBB_0978